A KEGG organism pathway
Organism: Sphingomonas sinipercae (Prokaryotes > Bacteria > Alphaproteobacteria > Sphingomonas)
The steps and any description are KEGG's general ones. This genome's genes are matched to them by orthology.

Reaction sequence 1 (genes listed for only part of it)
1) Geranylgeranyl diphosphate => Prephytoene diphosphate. 2 Geranylgeranyl diphosphate <=> Diphosphate + Prephytoene diphosphate (R02065, EC 2.5.1.32). Catalysed by 15-cis-phytoene synthase: G7078_04425, G7078_05995.
2) Prephytoene diphosphate => 15-cis-Phytoene. Prephytoene diphosphate <=> Diphosphate + 15-cis-Phytoene (R04218, EC 2.5.1.32). Catalysed by 15-cis-phytoene synthase: G7078_04425, G7078_05995.
3) 15-cis-Phytoene => 15,9'-dicis-Phytofluene. Reaction R09653. No gene is listed for this step.
4) 15,9'-dicis-Phytofluene => 9,15,9'-tricis-zeta-Carotene. Reaction R09654. No gene is listed for this step.
5) 9,15,9'-tricis-zeta-Carotene => 9,9'-dicis-zeta-Carotene. Reaction R09655. No gene is listed for this step.
6) 9,9'-dicis-zeta-Carotene => 7,9,9'-tricis-Neurosporene. Reaction R09656. No gene is listed for this step.
7) 7,9,9'-tricis-Neurosporene => 7,9,7',9'-tetracis-Lycopene. Reaction R09658. No gene is listed for this step.
8) 7,9,7',9'-tetracis-Lycopene => Lycopene. Reaction R07512. No gene is listed for this step.
9) From the product of step 2: 15-cis-Phytoene => all-trans-Phytofluene. 15-cis-Phytoene + Acceptor <=> all-trans-Phytofluene + Reduced acceptor (R09692, EC 1.3.99.28, 1.3.99.29, 1.3.99.31). Catalysed by phytoene desaturase: G7078_04430.
10) all-trans-Phytofluene => all-trans-zeta-Carotene. all-trans-Phytofluene + Acceptor <=> all-trans-zeta-Carotene + Reduced acceptor (R04787, EC 1.3.99.28, 1.3.99.29, 1.3.99.31). Catalysed by phytoene desaturase: G7078_04430.
11) all-trans-zeta-Carotene => all-trans-Neurosporene. all-trans-zeta-Carotene + Reduced acceptor + Oxygen <=> all-trans-Neurosporene + 2 H2O + Acceptor (R04798, EC 1.3.99.26, 1.3.99.28, 1.3.99.31). Catalysed by phytoene desaturase: G7078_04430.
12) all-trans-Neurosporene => Lycopene. all-trans-Neurosporene + Reduced acceptor + Oxygen <=> Lycopene + Acceptor + 2 H2O (R04800, EC 1.3.99.26, 1.3.99.31). Catalysed by phytoene desaturase: G7078_04430.

Reaction sequence 2
1) Lycopene <=> gamma-Carotene (R05341, EC 5.5.1.19). Catalysed by lycopene beta-cyclase: crtY (G7078_04435).
2) gamma-Carotene <=> beta-Carotene (R03824, EC 5.5.1.19). Catalysed by lycopene beta-cyclase: crtY.
3) beta-Carotene => beta-Cryptoxanthin. beta-Carotene + 2 Reduced ferredoxin + H+ + Oxygen <=> beta-Cryptoxanthin + 2 Oxidized ferredoxin + H2O (R07558, EC 1.14.15.24). Catalysed by beta-carotene 3-hydroxylase: G7078_04410.
4) beta-Cryptoxanthin => Zeaxanthin. beta-Cryptoxanthin + 2 Reduced ferredoxin + H+ + Oxygen <=> Zeaxanthin + 2 Oxidized ferredoxin + H2O (R07559, EC 1.14.15.24). Catalysed by beta-carotene 3-hydroxylase: G7078_04410.

Reaction sequence 3 (genes listed for only part of it)
1) Lycopene => delta-Carotene. Reaction R06963. No gene is listed for this step.
2) delta-Carotene <=> alpha-Carotene (R06962, EC 5.5.1.19). Catalysed by lycopene beta-cyclase: crtY.
3) alpha-Carotene => Zeinoxanthin. alpha-Carotene + 2 Reduced ferredoxin + H+ + Oxygen <=> Zeinoxanthin + 2 Oxidized ferredoxin + H2O (R07530, EC 1.14.15.24). Catalysed by beta-carotene 3-hydroxylase: G7078_04410.
4) Zeinoxanthin => Lutein. Reaction R07531. No gene is listed for this step.

Further reactions
  Canthaxanthin => Phoenicoxanthin. Canthaxanthin + 2 Reduced ferredoxin + H+ + Oxygen <=> Phoenicoxanthin + 2 Oxidized ferredoxin + H2O (R07568, EC 1.14.15.24). Catalysed by beta-carotene 3-hydroxylase: G7078_04410.
  Phoenicoxanthin => Astaxanthin. Phoenicoxanthin + 2 Reduced ferredoxin + H+ + Oxygen <=> Astaxanthin + 2 Oxidized ferredoxin + H2O (R07572, EC 1.14.15.24). Catalysed by beta-carotene 3-hydroxylase: G7078_04410.
  Prephytoene diphosphate => 15-cis-Phytoene. Prephytoene diphosphate <=> all-trans-Phytoene + Diphosphate (R07270, EC 2.5.1.32). Catalysed by 15-cis-phytoene synthase: G7078_04425, G7078_05995.
  all-trans-Neurosporene <=> beta-Zeacarotene (R04801, EC 5.5.1.19). Catalysed by lycopene beta-cyclase: crtY.
  beta-Zeacarotene <=> 7,8-Dihydro-beta-carotene (R07856, EC 5.5.1.19). Catalysed by lycopene beta-cyclase: crtY.
  alpha-Cryptoxanthin => Lutein. alpha-Cryptoxanthin + 2 Reduced ferredoxin + H+ + Oxygen <=> Lutein + 2 Oxidized ferredoxin + H2O (R07851, EC 1.14.15.24). Catalysed by beta-carotene 3-hydroxylase: G7078_04410.
  Echinenone => 3'-Hydroxyechinenone. Echinenone + 2 Reduced ferredoxin + H+ + Oxygen <=> 3'-Hydroxyechinenone + 2 Oxidized ferredoxin + H2O (R07561, EC 1.14.15.24). Catalysed by beta-carotene 3-hydroxylase: G7078_04410.
  3'-Hydroxyechinenone => Adonixanthin. 3'-Hydroxyechinenone + 2 Reduced ferredoxin + H+ + Oxygen <=> Adonixanthin + 2 Oxidized ferredoxin + H2O (R07569, EC 1.14.15.24). Catalysed by beta-carotene 3-hydroxylase: G7078_04410.
  Echinenone => 3-Hydroxyechinenone. Echinenone + 2 Reduced ferredoxin + H+ + Oxygen <=> 3-Hydroxyechinenone + 2 Oxidized ferredoxin + H2O (R07562, EC 1.14.15.24). Catalysed by beta-carotene 3-hydroxylase: G7078_04410.
  3-Hydroxyechinenone => Adonixanthin. 3-Hydroxyechinenone + 2 Reduced ferredoxin + H+ + Oxygen <=> Adonixanthin + 2 Oxidized ferredoxin + H2O (R07570, EC 1.14.15.24). Catalysed by beta-carotene 3-hydroxylase: G7078_04410.
  Zeaxanthin => Zeaxanthin diglucoside. Zeaxanthin + 2 UDP-glucose <=> Zeaxanthin diglucoside + 2 UDP (R07574, EC 2.4.1.276). Catalysed by zeaxanthin glucosyltransferase: G7078_04420.

This pathway is Carotenoid biosynthesis - Sphingomonas sinipercae.
KEGG pathway ssin00906
Class: Metabolism > Metabolism of terpenoids and polyketides

Modules complete in this genome
  Lycopene biosynthesis, geranylgeranyl-PP => lycopene (M00097)
  Zeaxanthin biosynthesis, lycopene => beta-carotene => zeaxanthin (M01045)
